# Carbon fixation in photosynthetic organisms - Cobetia sp. AM6
KEGG pathway cobe00710
Organism: Cobetia sp. AM6 (Prokaryotes > Bacteria > other Gammaproteobacteria > Cobetia)
Genes are placed on KEGG's reference pathway by orthology. The organism may not use every step.
Class: Metabolism > Energy metabolism

## Reductive pentose phosphate cycle (Calvin cycle) (module M00165, partly present)
1) CO2 + D-Ribulose 1,5-bisphosphate => 3-Phospho-D-glycerate. Reaction R00024. No gene is listed for this step.
2) 3-Phospho-D-glycerate => 3-Phospho-D-glyceroyl phosphate. ATP + 3-Phospho-D-glycerate <=> ADP + 3-Phospho-D-glyceroyl phosphate (R01512, EC 2.7.2.3). Catalysed by phosphoglycerate kinase: pgk (CLAM6_33950).
3) 3-Phospho-D-glyceroyl phosphate => D-Glyceraldehyde 3-phosphate. D-Glyceraldehyde 3-phosphate + Orthophosphate + NAD+ <=> 3-Phospho-D-glyceroyl phosphate + NADH + H+ (R01061, EC 1.2.1.12). Catalysed by glyceraldehyde 3-phosphate dehydrogenase (phosphorylating): CLAM6_08570, gap (CLAM6_26930).
4) D-Glyceraldehyde 3-phosphate <=> Glycerone phosphate (R01015, EC 5.3.1.1). Catalysed by triosephosphate isomerase (TIM): tpiA (CLAM6_01700).
5) D-Glyceraldehyde 3-phosphate + Glycerone phosphate => D-Fructose 1,6-bisphosphate. D-Fructose 1,6-bisphosphate <=> Glycerone phosphate + D-Glyceraldehyde 3-phosphate (R01068, EC 4.1.2.13). Catalysed by fructose-bisphosphate aldolase, class II: fba (CLAM6_33960).
6) D-Fructose 1,6-bisphosphate => D-Fructose 6-phosphate. Reaction R00762. No gene is listed for this step.
7) D-Fructose 6-phosphate + D-Glyceraldehyde 3-phosphate <=> D-Erythrose 4-phosphate + D-Xylulose 5-phosphate (R01067, EC 2.2.1.1). Catalysed by transketolase: tkt (CLAM6_33930).
8) D-Erythrose 4-phosphate + Glycerone phosphate => Sedoheptulose 1,7-bisphosphate. Sedoheptulose 1,7-bisphosphate <=> Glycerone phosphate + D-Erythrose 4-phosphate (R01829, EC 4.1.2.13). Catalysed by fructose-bisphosphate aldolase, class II: fba.
9) From the product of step 7: D-Erythrose 4-phosphate + D-Fructose 6-phosphate => Sedoheptulose 7-phosphate + D-Glyceraldehyde 3-phosphate. Sedoheptulose 7-phosphate + D-Glyceraldehyde 3-phosphate <=> D-Erythrose 4-phosphate + D-Fructose 6-phosphate (R08575, EC 2.2.1.2). Catalysed by transaldolase: tal (CLAM6_05550).
10) From the product of step 8: Sedoheptulose 1,7-bisphosphate => Sedoheptulose 7-phosphate. Reaction R01845. No gene is listed for this step.
11) Sedoheptulose 7-phosphate + D-Glyceraldehyde 3-phosphate <=> D-Ribose 5-phosphate + D-Xylulose 5-phosphate (R01641, EC 2.2.1.1). Catalysed by transketolase: tkt.
12) D-Ribose 5-phosphate <=> D-Ribulose 5-phosphate (R01056, EC 5.3.1.6). Catalysed by ribose 5-phosphate isomerase A: rpiA (CLAM6_00230).
13) From the product of step 11: D-Xylulose 5-phosphate => D-Ribulose 5-phosphate. D-Ribulose 5-phosphate <=> D-Xylulose 5-phosphate (R01529, EC 5.1.3.1). Catalysed by ribulose-phosphate 3-epimerase: CLAM6_06190.
14) D-Ribulose 5-phosphate => D-Ribulose 1,5-bisphosphate. ATP + D-Ribulose 5-phosphate <=> ADP + D-Ribulose 1,5-bisphosphate (R01523, EC 2.7.1.19). Catalysed by phosphoribulokinase: prkB (CLAM6_03490).

## C4-dicarboxylic acid cycle, phosphoenolpyruvate carboxykinase type (module M00170, partly present)
1) Phosphoenolpyruvate => Oxaloacetate. Orthophosphate + Oxaloacetate <=> H2O + Phosphoenolpyruvate + CO2 (R00345, EC 4.1.1.31). Catalysed by phosphoenolpyruvate carboxylase: ppc (CLAM6_09370).
2) Oxaloacetate <=> L-Aspartate. Reaction R00355. No gene is listed for this step.
3) L-Aspartate <=> Oxaloacetate. Reaction R00355. No gene is listed for this step.
4) Oxaloacetate => Phosphoenolpyruvate. ATP + Oxaloacetate <=> ADP + Phosphoenolpyruvate + CO2 (R00341, EC 4.1.1.49). Catalysed by phosphoenolpyruvate carboxykinase (ATP): pckA (CLAM6_26140).

## Further reactions
(S)-Malate <=> Pyruvate + CO2. (S)-Malate + NADP+ <=> Pyruvate + CO2 + NADPH + H+ (R00216, EC 1.1.1.40). Catalysed by malate dehydrogenase (oxaloacetate-decarboxylating)(NADP+): CLAM6_31150.
